Solute transport > primary active transport > P-type ATPase superfamily > P2 family > P2B-type calcium cation-transporting ATPase (ACA)
Anthoceros agrestis, MapMan bin assignment (PLAZA 5.0)

Identifier: 24.1.2.2.2
Parent bin: Solute transport > primary active transport > P-type ATPase superfamily > P2 family

Genes assigned to this bin (3):
- AagrBONN_evm.TU.Sc2ySwM_344.631
- AagrBONN_evm.TU.Sc2ySwM_344.5301
- AagrBONN_evm.TU.Sc2ySwM_344.5253
